679663.3 (emmamglass/ProbioticsAndWomensHealth): Xylene degradation
Organism: Corynebacterium canis
4 reactions and 1 gene.
The model file names no subsystems; reactions are grouped by the subsystem or pathway that their identifiers have in BiGG, VMH, KEGG or MetaCyc, so a group may be only a fragment of its pathway.
Gene identifiers with a prefix, such as dtm:BJL86_1203, appear to be sequence matches in KEGG and can belong to other species.

- Toluate + NADPH + O2 + H+ => 4-Methylcyclohexa-3,5-diene-1,2-cis-diol-1-carboxylic acid + NADP in the cytosol. rxn03603 (EC 1.14.12.-), encoded by dtm:BJL86_1203.
- o-Toluate + NADH + O2 + H+ => 1,2-Dihydroxy-6-methylcyclohexa-3,5-dienecarboxylate + NAD in the cytosol. rxn03728 (EC 1.14.12.-), encoded by dtm:BJL86_1203.
- NADH + O2 + H+ + Toluate => 4-Methylcyclohexa-3,5-diene-1,2-cis-diol-1-carboxylic acid + NAD in the cytosol. benzoate 1,2-dioxygenase (EC 1.14.12.-), encoded by dtm:BJL86_1203.
- m-toluate + NADH + O2 + H+ => 1,2-Dihydroxy-3-methylcyclohexa-3,5-dienecarboxylate + NAD in the cytosol. benzoate 1,2-dioxygenase (EC 1.14.12.-), encoded by dtm:BJL86_1203.